NAD(+) biosynthesis in Nostocoides japonicum T1-X7

Class: Cofactor biosynthesis. Proteins placed by automatic annotation (unreviewed entries).

Sub-pathway: iminoaspartate from L-aspartate (oxidase route)
Step 1 of 1: L-aspartate oxidase (EC 1.4.3.16). Genes: nadB (BN12_1320003, A0A077LT41)
  L-aspartate + O2 = iminosuccinate + H2O2 [RHEA:25876]

Sub-pathway: nicotinate D-ribonucleotide from nicotinate
Step 1 of 1: nicotinate phosphoribosyltransferase (EC 6.3.4.21). Genes: pncB (BN12_340008, A0A077LXZ2)
  5-phospho-alpha-D-ribose 1-diphosphate + nicotinate + ATP + H2O = nicotinate beta-D-ribonucleotide + ADP + phosphate + diphosphate [RHEA:36163]

Sub-pathway: quinolinate from L-kynurenine
Step 2 of 3: kynureninase (EC 3.7.1.3). Genes: kynU (BN12_340007, A0A077M117)
  3-hydroxy-L-kynurenine + H2O = 3-hydroxyanthranilate + L-alanine + H(+) [RHEA:25143]
  L-kynurenine + H2O = anthranilate + L-alanine + H(+) [RHEA:16813]

Sub-pathway: quinolinate from iminoaspartate
Step 1 of 1: quinolinate synthase (EC 2.5.1.72). Genes: nadA (BN12_1320002, A0A077LUX7)
  iminosuccinate + dihydroxyacetone phosphate = quinolinate + phosphate + 2 H2O + H(+) [RHEA:25888]

Sub-pathway: nicotinate D-ribonucleotide from quinolinate
Step 1 of 1: nicotinate-nucleotide diphosphorylase (carboxylating) (EC 2.4.2.19). Genes: nadC (BN12_1320004, A0A077LX34)
  nicotinate beta-D-ribonucleotide + CO2 + diphosphate = quinolinate + 5-phospho-alpha-D-ribose 1-diphosphate + 2 H(+) [RHEA:12733]

Sub-pathway: deamido-NAD(+) from nicotinate D-ribonucleotide
Step 1 of 1: nicotinate-nucleotide adenylyltransferase (EC 2.7.7.18). Genes: nadD (BN12_730015, A0A077M7H3)
  nicotinate beta-D-ribonucleotide + ATP + H(+) = deamido-NAD(+) + diphosphate [RHEA:22860]

Sub-pathway: NAD(+) from deamido-NAD(+) (L-Gln route)
Step 1 of 1: NAD(+) synthase (glutamine-hydrolyzing) (EC 6.3.5.1). Genes: nadE (BN12_2600006, A0A077M1X7)
  deamido-NAD(+) + L-glutamine + ATP + H2O = L-glutamate + AMP + diphosphate + NAD(+) + H(+) [RHEA:24384]
